L-proline degradation into L-glutamate in Krasilnikovia cinnamomea

Class: Amino-acid degradation. Proteins placed by automatic annotation (unreviewed entries).

Sub-pathway: L-glutamate from L-proline
Step 1 of 2: proline dehydrogenase (EC 1.5.5.2). Genes: EV385_2192 (A0A4Q7ZHV2)
  L-proline + a quinone = (S)-1-pyrroline-5-carboxylate + a quinol + H(+) [RHEA:23784]
Step 2 of 2: L-glutamate gamma-semialdehyde dehydrogenase (EC 1.2.1.88). Genes: EV385_4056 (A0A4Q7ZMI2)
  L-glutamate 5-semialdehyde + NAD(+) + H2O = L-glutamate + NADH + 2 H(+) [RHEA:30235]
